Prephenate biosynthesis in Mannheimia varigena USDA-ARS-USMARC-1296

Class: Metabolic intermediate biosynthesis. Proteins placed by automatic annotation (unreviewed entries).

Sub-pathway: prephenate from chorismate
Step 1 of 1: chorismate mutase (EC 5.4.99.5); prephenate dehydratase (EC 4.2.1.51). Genes: X808_4920 (W0QAZ5)
  chorismate = prephenate [RHEA:13897]
  prephenate + H(+) = 3-phenylpyruvate + CO2 + H2O [RHEA:21648]

Not placed at a step:
Other members. Genes: X808_5890 (W0Q9Y5)
